MapMan bin: RNA biosynthesis > transcriptional regulation > transcription factor (SBP)
Species: Setaria viridis
Database: MapMan bin assignment (PLAZA 5.0)
Identifier: 15.5.18
Parent bin: RNA biosynthesis > transcriptional regulation

Genes assigned to this bin (19):
- LOC117837250 (squamosa promoter-binding-like protein 6)
- LOC117847088 (protein LIGULELESS 1)
- LOC117852865 (squamosa promoter-binding-like protein 12)
- LOC117841720 (squamosa promoter-binding-like protein 5)
- LOC117847342 (squamosa promoter-binding-like protein 4)
- LOC117849660 (squamosa promoter-binding-like protein 9)
- LOC117855532 (squamosa promoter-binding-like protein 1)
- LOC117862225 (teosinte glume architecture 1)
- LOC117841934 (uncharacterized LOC117841934)
- LOC117851546 (squamosa promoter-binding-like protein 10)
- LOC117860205 (squamosa promoter-binding-like protein 15)
- LOC117863079 (squamosa promoter-binding-like protein 7)
- LOC117841930 (squamosa promoter-binding-like protein 17)
- LOC117860437 (squamosa promoter-binding-like protein 14)
- LOC117833803 (putative squamosa promoter-binding-like protein 19)
- LOC117857747 (squamosa promoter-binding-like protein 2)
- LOC117846371 (squamosa promoter-binding-like protein 18)
- LOC117846312 (squamosa promoter-binding-like protein 13)
- LOC117850817 (squamosa promoter-binding-like protein 3)
